Proline degradation in Hahella chejuensis KCTC 2396

Genome GCF_000012985.1 (Gammaproteobacteria); 2 of 2 orthologous groups present.

- AdhE, Succinate-semialdehyde dehydrogenase (COG1012; EC 1.2.1.16): HCH_RS02925 (WP_011394620.1, 498 aa), HCH_RS03285 (WP_011394704.1, 458 aa), HCH_RS03860 (WP_011394818.1, 487 aa), HCH_RS04570 (WP_011394971.1, 481 aa), HCH_RS05210 (WP_011395109.1, 500 aa), HCH_RS06720 (WP_011395421.1, 500 aa), HCH_RS08385 (WP_041599357.1, 506 aa), HCH_RS08840 (WP_011395854.1, 490 aa), HCH_RS09910 (WP_011396075.1, 477 aa), HCH_RS14225 (WP_011396994.1, 495 aa), HCH_RS28365 (WP_011399994.1, 475 aa), HCH_RS28505 (WP_011400022.1, 462 aa)
- PutA, Proline dehydrogenase (COG0506; EC 1.5.5.2): HCH_RS08260 (WP_011395735.1, 1057 aa)
